Do007201.1 targets
Dichanthelium oligosanthes, PlantRegMap

Method: promoter scan with the factor's binding motif, no further support

Genes with the motif in their promoter (332):
Do000001.1 Do000189.1 Do000250.1 Do000346.1 Do000373.1 Do000416.1 Do000729.1 Do000759.1 Do000946.1 Do001053.1 Do001065.1 Do001145.1 Do001220.1 Do001342.1 Do001348.1 Do001480.1 Do001573.1 Do001664.1 Do002142.1 Do002192.1 Do002226.1 Do002382.1 Do002415.1 Do002480.1 Do002527.1
Do002561.1 Do002602.1 Do002609.1 Do002661.1 Do002759.1 Do002763.1 Do002781.1 Do002936.1 Do002944.1 Do002980.1 Do003012.1 Do003090.1 Do003175.1 Do003273.1 Do003320.1 Do003339.1 Do003394.1 Do003749.1 Do003798.1 Do003947.1 Do003964.1 Do003967.1 Do004014.1 Do004091.1 Do004289.1
Do004300.1 Do004318.1 Do004329.1 Do004380.1 Do004508.1 Do004869.1 Do004975.1 Do005084.1 Do005115.1 Do005117.1 Do005178.1 Do005239.1 Do005361.1 Do005368.1 Do005385.1 Do005613.1 Do005656.1 Do005658.1 Do005903.1 Do005908.1 Do005922.1 Do005962.1 Do006020.1 Do006108.1 Do006335.1
Do006382.1 Do006386.1 Do006452.1 Do006485.1 Do006563.1 Do006564.1 Do006660.1 Do007023.1 Do007044.1 Do007159.1 Do007167.1 Do007223.1 Do007334.1 Do007351.1 Do007408.1 Do007511.1 Do007573.1 Do007649.1 Do007658.1 Do007664.1 Do007854.1 Do007894.1 Do007907.1 Do008116.1 Do008185.1
Do008237.1 Do008306.1 Do008479.1 Do008588.1 Do008606.1 Do008841.1 Do008936.1 Do008946.1 Do008959.1 Do009092.1 Do009130.1 Do009154.1 Do009204.1 Do009261.1 Do009277.1 Do009351.1 Do009427.1 Do009625.1 Do009647.1 Do009658.1 Do009797.1 Do009853.1 Do009936.1 Do010019.1 Do010089.1
Do010175.1 Do010176.1 Do010177.1 Do010182.1 Do010271.1 Do010327.1 Do010656.1 Do010709.1 Do010773.1 Do010848.1 Do010960.1 Do011056.1 Do011164.1 Do011172.1 Do011239.1 Do011321.1 Do011421.1 Do011434.1 Do011477.1 Do011492.1 Do011670.1 Do011684.1 Do011736.1 Do011824.1 Do011916.1
Do012149.1 Do012174.1 Do012210.1 Do012368.1 Do012373.1 Do012597.1 Do012793.1 Do012872.1 Do013043.1 Do013075.1 Do013108.1 Do013143.1 Do013153.1 Do013330.1 Do013397.1 Do013604.1 Do013709.1 Do013759.1 Do013956.1 Do013983.1 Do014046.1 Do014121.1 Do014203.1 Do014253.1 Do014274.1
Do014278.1 Do014291.1 Do014345.1 Do014375.1 Do014430.1 Do014476.1 Do014547.1 Do014656.1 Do014823.1 Do015002.1 Do015013.1 Do015095.1 Do015134.1 Do015197.1 Do015198.1 Do015367.1 Do015420.1 Do015641.1 Do015727.1 Do015744.1 Do015752.1 Do015890.1 Do015970.1 Do016010.1 Do016210.1
Do016245.1 Do016255.1 Do016284.1 Do016594.1 Do016756.1 Do017077.1 Do017117.1 Do017263.1 Do017301.1 Do017350.1 Do017491.1 Do017574.1 Do017950.1 Do017968.1 Do018026.1 Do018087.1 Do018089.1 Do018156.1 Do018182.1 Do018251.1 Do018261.1 Do018420.1 Do018421.1 Do018545.1 Do018613.1
Do018658.1 Do018693.1 Do018846.1 Do018980.1 Do018984.1 Do019283.1 Do019508.1 Do019524.1 Do019600.1 Do020248.1 Do020323.1 Do020396.1 Do020436.1 Do020603.1 Do020613.1 Do020767.1 Do020834.1 Do020856.1 Do020880.1 Do020912.1 Do021077.1 Do021262.1 Do021394.1 Do021520.1 Do021560.1
Do021690.1 Do021922.1 Do021972.1 Do022008.1 Do022093.1 Do022109.1 Do022128.1 Do022186.1 Do022321.1 Do022343.1 Do022426.1 Do022511.1 Do022659.1 Do022716.1 Do022826.1 Do022935.1 Do022945.1 Do022983.1 Do023036.1 Do023195.1 Do023280.1 Do023334.1 Do023359.1 Do023565.1 Do023604.1
Do023662.1 Do023769.1 Do023883.1 Do023909.1 Do024260.1 Do024339.1 Do024373.1 Do024375.1 Do024489.1 Do024575.1 Do024591.1 Do024711.1 Do024787.1 Do024849.1 Do025030.1 Do025244.1 Do025390.1 Do025585.1 Do025635.1 Do026193.1 Do026220.1 Do026280.1 Do026457.1 Do026559.1 Do026741.1
Do026769.1 Do026812.1 Do026941.1 Do027008.1 Do027211.1 Do027219.1 Do027387.1 Do027495.1 Do027562.1 Do027583.1 Do027985.1 Do028008.1 Do028047.1 Do028140.1 Do028225.1 Do028276.1 Do028371.1 Do028452.1 Do028566.1 Do028634.1 Do028658.1 Do028840.1 Do028847.1 Do029033.1 Do029034.1
Do029069.1 Do029195.1 Do029209.1 Do029560.1 Do029861.1 Do029969.1 Do030054.1
